A KEGG organism pathway
Organism: Pandoraea commovens (Prokaryotes > Bacteria > Betaproteobacteria > Pandoraea)
Projected from a reference pathway through KEGG orthologs, so not all of it need apply to this organism.

## Reactions
2,4-Dinitrotoluene => 4-Methyl-5-nitrocatechol. 2,4-Dinitrotoluene + NADH + Oxygen + H+ <=> 4-Methyl-5-nitrocatechol + NAD+ + Nitrite (R09233, EC 1.14.12.24). Catalysed by naphthalene 1,2-dioxygenase ferredoxin reductase component: NTU39_21100.

This pathway is Nitrotoluene degradation - Pandoraea commovens.
KEGG pathway pcom00633
Class: Metabolism > Xenobiotics biodegradation and metabolism
